Organism: Loxia leucoptera. Proteins placed by automatic annotation (unreviewed entries).

Other members. Genes: Papss2 (LOXLEU_R14590, A0A7K9G7V4), Papss1 (LOXLEU_R12630, A0A7K9GFK8)

Pathway: sulfate assimilation (sulfur metabolism) in Loxia leucoptera.
